A KEGG organism pathway
Organism: Vibrio campbellii ATCC BAA-1116 (Prokaryotes > Bacteria > other Gammaproteobacteria > Vibrio)
The steps and any description are KEGG's general ones. This genome's genes are matched to them by orthology.

## Reaction sequence 1
1) 5-Phospho-alpha-D-ribose 1-diphosphate <=> 1-(5-Phospho-D-ribosyl)-ATP. 1-(5-Phospho-D-ribosyl)-ATP + Diphosphate <=> ATP + 5-Phospho-alpha-D-ribose 1-diphosphate (R01071, EC 2.4.2.17). Catalysed by ATP phosphoribosyltransferase: hisG (M892_04025).
2) 1-(5-Phospho-D-ribosyl)-ATP => Phosphoribosyl-AMP. 1-(5-Phospho-D-ribosyl)-ATP + H2O <=> Phosphoribosyl-AMP + Diphosphate (R04035, EC 3.6.1.31). Catalysed by phosphoribosyl-AMP cyclohydrolase / phosphoribosyl-ATP pyrophosphohydrolase: M892_03990.
3) Phosphoribosyl-AMP => 5-(5-Phospho-D-ribosylaminoformimino)-1-(5-phosphoribosyl)-imidazole-4-carboxamide. Phosphoribosyl-AMP + H2O <=> 5-(5-Phospho-D-ribosylaminoformimino)-1-(5-phosphoribosyl)-imidazole-4-carboxamide (R04037, EC 3.5.4.19). Catalysed by phosphoribosyl-AMP cyclohydrolase / phosphoribosyl-ATP pyrophosphohydrolase: M892_03990.
4) 5-(5-Phospho-D-ribosylaminoformimino)-1-(5-phosphoribosyl)-imidazole-4-carboxamide <=> N-(5'-Phospho-D-1'-ribulosylformimino)-5-amino-1-(5''-phospho-D-ribosyl)-4-imidazolecarboxamide (R04640, EC 5.3.1.16). Catalysed by phosphoribosylformimino-5-aminoimidazole carboxamide ribotide isomerase: M892_04000.
5) N-(5'-Phospho-D-1'-ribulosylformimino)-5-amino-1-(5''-phospho-D-ribosyl)-4-imidazolecarboxamide => D-erythro-1-(Imidazol-4-yl)glycerol 3-phosphate. N-(5'-Phospho-D-1'-ribulosylformimino)-5-amino-1-(5''-phospho-D-ribosyl)-4-imidazolecarboxamide + L-Glutamine <=> D-erythro-1-(Imidazol-4-yl)glycerol 3-phosphate + 1-(5'-Phosphoribosyl)-5-amino-4-imidazolecarboxamide + L-Glutamate (R04558, EC 4.3.2.10). Catalysed by imidazole glycerol-phosphate synthase subunit HisF: M892_03995; imidazole glycerol-phosphate synthase subunit HisH: M892_04005.
6) D-erythro-1-(Imidazol-4-yl)glycerol 3-phosphate => 3-(Imidazol-4-yl)-2-oxopropyl phosphate. D-erythro-1-(Imidazol-4-yl)glycerol 3-phosphate <=> 3-(Imidazol-4-yl)-2-oxopropyl phosphate + H2O (R03457, EC 4.2.1.19). Catalysed by imidazoleglycerol-phosphate dehydratase / histidinol-phosphatase: M892_04010.
7) 3-(Imidazol-4-yl)-2-oxopropyl phosphate <=> L-Histidinol phosphate. L-Histidinol phosphate + 2-Oxoglutarate <=> 3-(Imidazol-4-yl)-2-oxopropyl phosphate + L-Glutamate (R03243, EC 2.6.1.9). Catalysed by histidinol-phosphate aminotransferase: M892_04015.
8) L-Histidinol phosphate => L-Histidinol. L-Histidinol phosphate + H2O <=> L-Histidinol + Orthophosphate (R03013, EC 3.1.3.15). Catalysed by imidazoleglycerol-phosphate dehydratase / histidinol-phosphatase: M892_04010.
9) L-Histidinol => L-Histidinal. L-Histidinol + NAD+ <=> L-Histidinal + NADH + H+ (R03012, EC 1.1.1.23). Catalysed by histidinol dehydrogenase: hisD (M892_04020).
10) L-Histidinal => L-Histidine. L-Histidinal + H2O + NAD+ <=> L-Histidine + NADH + H+ (R01163, EC 1.1.1.23). Catalysed by histidinol dehydrogenase: hisD.

## Reaction sequence 2 (genes listed for only part of it)
1) L-Histidine => Urocanate. L-Histidine <=> Urocanate + Ammonia (R01168, EC 4.3.1.3). Catalysed by histidine ammonia-lyase: M892_02925.
2) Urocanate => 4-Imidazolone-5-propanoate. 4-Imidazolone-5-propanoate <=> Urocanate + H2O (R02914, EC 4.2.1.49). Catalysed by urocanate hydratase: M892_02920.
3) 4-Imidazolone-5-propanoate => N-Formimino-L-glutamate. 4-Imidazolone-5-propanoate + H2O <=> N-Formimino-L-glutamate (R02288, EC 3.5.2.7). Catalysed by imidazolonepropionase: M892_02910.
4) N-Formimino-L-glutamate => N-Formyl-L-glutamate. Reaction R02286. No gene is listed for this step.
5) N-Formyl-L-glutamate => L-Glutamate. Reaction R00525. No gene is listed for this step.
- Alternative to steps 4-5: N-Formimino-L-glutamate => L-Glutamate. N-Formimino-L-glutamate + H2O <=> L-Glutamate + Formamide (R02285, EC 3.5.3.8). Catalysed by formiminoglutamase: M892_02915.

## Further reactions
- L-Glutamate + L-Cysteine => gamma-L-Glutamyl-L-cysteine. ATP + L-Glutamate + L-Cysteine <=> ADP + Orthophosphate + gamma-L-Glutamyl-L-cysteine (R00894, EC 6.3.2.2). Catalysed by glutamate---cysteine ligase: M892_13660.
- N-Formyl-L-aspartate => L-Aspartate. N-Formyl-L-aspartate + H2O <=> Formate + L-Aspartate (R00526, EC 3.5.1.15). Catalysed by aspartoacylase: M892_19250.
- L-Histidine => Histamine. L-Histidine <=> Histamine + CO2 (R01167, EC 4.1.1.22). Catalysed by histidine decarboxylase: M892_02790.

Name of this pathway: Histidine metabolism - Vibrio campbellii ATCC BAA-1116
KEGG pathway vca00340
Class: Metabolism > Amino acid metabolism

## Modules complete in this genome
- Histidine biosynthesis, PRPP => histidine (M00026)
- Histidine degradation, histidine => N-formiminoglutamate => glutamate (M00045)
